Tryptophan metabolism in Nitrospiraceae bacterium
Subsystem of Nitrospiraceae bacterium isolate NOB02 (Dengtongchu/Genome-metabolic-model), a genome-scale metabolic model of Nitrospiraceae bacterium. It holds 4 reactions and 3 genes.
The model file names no subsystems; reactions are grouped by the subsystem or pathway that their identifiers have in BiGG, VMH, KEGG or MetaCyc, so a group may be only a fragment of its pathway.

reaction | equation | compartment | EC | gene rule | PMID
L-Tryptophan decarboxy-lyase | H+ + L-Tryptophan -> CO2 + Tryptamine cytosol | cytosol | 4.1.1.28 | - | -
Tryptamine:oxygen oxidoreductase(deaminating)(flavin-containing) | H2O + O2 + Tryptamine cytosol -> Hydrogen peroxide + Indole 3 acetaldehyde + Ammonium | cytosol | 1.4.3.21, 1.4.3.22, 1.4.3.4, 1.4.3.5, 1.4.3.6, 1.5.3.17 | MEX5283701_1 | -
Aldehyde dehydrogenase (indole-3-acetaldehyde, NAD) | H2O + Indole 3 acetaldehyde + NAD+ -> 2 H+ + Indole 3 acetate + NADH | cytosol | 1.2.1.3 | MEX5283520_1 | -
Tryptophan transaminase | 2-Oxoglutarate + L-Tryptophan <-> L-Glutamate + Indolepyruvate | cytosol | 2.6.1.27 | MEX5280850_1 | -